Protein neddylation in Tichodroma muraria

Class: Protein modification. Proteins placed by automatic annotation (unreviewed entries).

Other members. Genes: Uba3 (TICMUR_R04141, A0A850Z8Q9), Nae1 (TICMUR_R08290, A0A850ZJM4)
